A0A1D6PZL9
Organism: Zea mays

Ligands in cell-cell communication lists:
- A0A3L6EH89: listed by PlantPhoneDB; from orthologs
- B6TNR1: listed by PlantPhoneDB; from orthologs
- C0PJ37: listed by PlantPhoneDB; from orthologs